Transport, extracellular in Moellerella wisconsensis ATCC 35017
Subsystem of EMBL GEMs Moellerella wisconsensis ATCC 35017, a genome-scale metabolic model of Moellerella wisconsensis ATCC 35017. It holds 50 reactions and 36 genes.
The model file names no subsystems; reactions are grouped by the subsystem or pathway that their identifiers have in BiGG, VMH, KEGG or MetaCyc, so a group may be only a fragment of its pathway.

1. Acetaldehyde reversible transport
   Acetaldehyde [extracellular space] ⇌ Acetaldehyde [cytosol]
   Genes: none (spontaneous)

2. N-acetyl-D-mannosamine transport via PTS
   Phosphoenolpyruvate [cytosol] + N-Acetyl-D-mannosamine [extracellular space] → N-Acetyl-D-mannosamine 6-phosphate [cytosol] + Pyruvate [cytosol]
   Genes: MNY66_RS08775 and ptsH and WP_053908020.1 and WP_053908227.1 and WP_053908538.1

3. Adenine transport in via proton symport
   Adenine [extracellular space] + H+ [extracellular space] → Adenine [cytosol] + H+ [cytosol]
   Genes: WP_053907380.1

4. 2 oxoglutarate reversible transport via symport
   2-Oxoglutarate [extracellular space] + H+ [extracellular space] ⇌ 2-Oxoglutarate [cytosol] + H+ [cytosol]
   Genes: WP_053908704.1

5. L alanine reversible transport via proton symport
   L-Alanine [extracellular space] + H+ [extracellular space] ⇌ L-Alanine [cytosol] + H+ [cytosol]
   Genes: WP_053908189.1 or WP_053908731.1

6. L arganine reversible transport via proton symport
   L-Arginine [extracellular space] + H+ [extracellular space] → L-Arginine [cytosol] + H+ [cytosol]
   Genes: WP_053907606.1

7. ARGtiDF
   L-Arginine [extracellular space] ⇌ L-Arginine [cytosol]
   Genes: WP_053907606.1

8. L-asparate transport via proton symport (3 H)
   L-Aspartate [extracellular space] + 3 H+ [extracellular space] → L-Aspartate [cytosol] + 3 H+ [cytosol]
   Genes: WP_053907024.1 or WP_053908091.1

9. Choline transport via proton symport
   Choline [extracellular space] + H+ [extracellular space] ⇌ Choline [cytosol] + H+ [cytosol]
   Genes: WP_053908710.1

10. CO2 transporter via diffusion
   CO2 [extracellular space] ⇌ CO2 [cytosol]
   Genes: none (spontaneous)

11. Deoxyadenosine transport in via proton symport
   Deoxyadenosine [extracellular space] + H+ [extracellular space] → Deoxyadenosine [cytosol] + H+ [cytosol]
   Genes: WP_053907614.1 or WP_053908025.1

12. Deoxycytidine transport in via proton symport
   Deoxycytidine [extracellular space] + H+ [extracellular space] → Deoxycytidine [cytosol] + H+ [cytosol]
   Genes: WP_053907614.1 or WP_053908025.1

13. D lactate transport via proton symport
   H+ [extracellular space] + D-Lactate [extracellular space] ⇌ H+ [cytosol] + D-Lactate [cytosol]
   Genes: WP_053907035.1

14. Deoxyuridine transport in via proton symport
   Deoxyuridine [extracellular space] + H+ [extracellular space] → Deoxyuridine [cytosol] + H+ [cytosol]
   Genes: WP_053907614.1 or WP_053908025.1

15. Formate transport via diffusion
   Formate [extracellular space] ⇌ Formate [cytosol]
   Genes: focA

16. Fructose transport via PEP:Pyr PTS (f6p generating)
   Phosphoenolpyruvate [cytosol] + D-Fructose [extracellular space] → D-Fructose 6-phosphate [cytosol] + Pyruvate [cytosol]
   Genes: MNY66_RS08775 and ptsH and WP_053908020.1 and WP_053908227.1 and WP_053908538.1

17. Fumarate transport via proton symport (3 H)
   Fumarate [extracellular space] + 3 H+ [extracellular space] → Fumarate [cytosol] + 3 H+ [cytosol]
   Genes: WP_053907024.1 or WP_053907508.1 or WP_053908091.1

18. D-glucose transport in via proton symport
   D-Glucose [extracellular space] + H+ [extracellular space] → D-Glucose [cytosol] + H+ [cytosol]
   Genes: WP_053907984.1

19. Glyceraldehyde facilitated diffusion
   D-Glyceraldehyde [extracellular space] ⇌ D-Glyceraldehyde [cytosol]
   Genes: WP_053907209.1

20. Glycolate transport via proton symport, reversible
   Glycolate [extracellular space] + H+ [extracellular space] ⇌ Glycolate [cytosol] + H+ [cytosol]
   Genes: WP_053907035.1

21. Glycerol transport via channel
   Glycerol [cytosol] ⇌ Glycerol [extracellular space]
   Genes: WP_053907209.1

22. Glycine reversible transport via proton symport
   Glycine [extracellular space] + H+ [extracellular space] ⇌ Glycine [cytosol] + H+ [cytosol]
   Genes: WP_053908189.1 or WP_053908731.1

23. Guanine reversible transport via proton symport
   Guanine [extracellular space] + H+ [extracellular space] → Guanine [cytosol] + H+ [cytosol]
   Genes: WP_053907380.1

24. H2O transport via diffusion
   H2O [extracellular space] ⇌ H2O [cytosol]
   Genes: none (spontaneous)

25. H2St
   Hydrogen sulfide [extracellular space] ⇌ Hydrogen sulfide [cytosol]
   Genes: none (spontaneous)

26. Indole transport via proton symport, reversible
   H+ [extracellular space] + Indole [extracellular space] ⇌ H+ [cytosol] + Indole [cytosol]
   Genes: WP_053908561.1

27. Potassium reversible transport  via proton symport
   H+ [extracellular space] + Potassium [extracellular space] → H+ [cytosol] + Potassium [cytosol]
   Genes: WP_053907565.1

28. Lactose transport via proton symport
   H+ [extracellular space] + Lactose [extracellular space] ⇌ H+ [cytosol] + Lactose [cytosol]
   Genes: WP_053907267.1

29. L lactate reversible transport via proton symport
   H+ [extracellular space] + L-Lactate [extracellular space] ⇌ H+ [cytosol] + L-Lactate [cytosol]
   Genes: WP_053907035.1

30. L lysine reversible transport via proton symport
   H+ [extracellular space] + L-Lysine [extracellular space] → H+ [cytosol] + L-Lysine [cytosol]
   Genes: WP_053908135.1

31. LYStiDF
   L-Lysine [extracellular space] ⇌ L-Lysine [cytosol]
   Genes: WP_053907606.1

32. Malate transport via proton symport (3 H)
   3 H+ [extracellular space] + L-Malate [extracellular space] → 3 H+ [cytosol] + L-Malate [cytosol]
   Genes: WP_053907024.1 or WP_053908091.1

33. Melibiose transport in via symport
   H+ [extracellular space] + Melibiose [extracellular space] → H+ [cytosol] + Melibiose [cytosol]
   Genes: WP_053908016.1

34. Sodium proton antiporter  HNA is 11
   Sodium [cytosol] + H+ [extracellular space] → H+ [cytosol] + Sodium [extracellular space]
   Genes: WP_053907532.1

35. Sodium proton antiporter (H:NA is 1.5)
   2 Sodium [cytosol] + 3 H+ [extracellular space] → 3 H+ [cytosol] + 2 Sodium [extracellular space]
   Genes: WP_053908252.1

36. Ammonia reversible transport
   Ammonium [extracellular space] ⇌ Ammonium [cytosol]
   Genes: WP_053907681.1 (can also be spontaneous)

37. NMN permease
   NMN [extracellular space] → NMN [cytosol]
   Genes: WP_053909026.1

38. O2 transport  diffusion
   O2 [extracellular space] ⇌ O2 [cytosol]
   Genes: none (spontaneous)

39. Phosphate reversible transport via symport
   H+ [extracellular space] + Phosphate [extracellular space] ⇌ H+ [cytosol] + Phosphate [cytosol]
   Genes: WP_053907426.1 or WP_053907759.1

40. Pantothenate sodium symporter
   Sodium [extracellular space] + (R)-Pantothenate [extracellular space] ⇌ Sodium [cytosol] + (R)-Pantothenate [cytosol]
   Genes: WP_053907001.1

41. L proline reversible transport via proton symport
   H+ [extracellular space] + L-Proline [extracellular space] ⇌ H+ [cytosol] + L-Proline [cytosol]
   Genes: WP_053907350.1

42. Na+/Proline-L symporter
   Sodium [extracellular space] + L-Proline [extracellular space] → Sodium [cytosol] + L-Proline [cytosol]
   Genes: WP_053908732.1

43. SO4t4 2
   2 Sodium [extracellular space] + Sulfate [extracellular space] → 2 Sodium [cytosol] + Sulfate [cytosol]
   Genes: WP_053908061.1

44. Spermidine transport out via proton antiport
   Spermidine [cytosol] + H+ [extracellular space] → H+ [cytosol] + Spermidine [extracellular space]
   Genes: WP_053908774.1

45. Succintate transport via proton symport (3 H)
   3 H+ [extracellular space] + Succinate [extracellular space] → 3 H+ [cytosol] + Succinate [cytosol]
   Genes: WP_053907024.1 or WP_053908091.1

46. Succinate transport via proton symport
   H+ [extracellular space] + Succinate [extracellular space] ⇌ H+ [cytosol] + Succinate [cytosol]
   Genes: WP_053908704.1

47. Urea transport via facilitate diffusion
   Urea [extracellular space] ⇌ Urea [cytosol]
   Genes: WP_053907209.1

48. Uridine transport in via proton symport
   H+ [extracellular space] + Uridine [extracellular space] → H+ [cytosol] + Uridine [cytosol]
   Genes: WP_053907614.1 or WP_053908025.1

49. Ornithine transport via diffusion
   Ornithine [extracellular space] ⇌ Ornithine [cytosol]
   Genes: WP_053907606.1

50. Putrescine/ornithine antiporter
   Ornithine [cytosol] + Putrescine [extracellular space] ⇌ Putrescine [cytosol] + Ornithine [extracellular space]
   Genes: WP_053907606.1